CCR4
Organism: Canis lupus familiaris
Protein name: C-C chemokine receptor type 4

Ligands in cell-cell communication lists:
CCL17 (C-C motif chemokine 17): listed by ConnectomeDB2025; inferred from the human pair; PMID 9169480
CCL2 (C-C motif chemokine 2): listed by ConnectomeDB2025; inferred from the human pair; PMID 16421945
CCL22: listed by ConnectomeDB2025; inferred from the human pair; PMID 9430724, 9743322, 9933589
CCL5 (C-C motif chemokine 5): listed by ConnectomeDB2025; inferred from the human pair; PMID 12270118, 8573157
CKLF: listed by ConnectomeDB2025; inferred from the human pair; PMID 16137713
LOC480600: listed by ConnectomeDB2025; inferred from the human pair; PMID 8573157